Clusters of the STRING functional association network
Organism: Oryza nivara

EML4 and NUDC in mitotic spindle formation, and Actin, conserved site: A0A0E0FHZ6, A0A0E0FIZ5, A0A0E0FJK6, A0A0E0FK80, A0A0E0FUW2, A0A0E0FZA0, A0A0E0G1V0, A0A0E0G253, A0A0E0G3B3, A0A0E0G6L3, A0A0E0G719, A0A0E0GFV4, A0A0E0GGX8, A0A0E0GJ33, A0A0E0GLD2, A0A0E0GT48, A0A0E0H2Z3, A0A0E0H5P8, A0A0E0H6F0, A0A0E0HEF9, A0A0E0HNY4, A0A0E0HPW1, A0A0E0HRL1, A0A0E0HS83, A0A0E0HUI5, A0A0E0HUX8, A0A0E0HVK3, A0A0E0I2P3, A0A0E0I8L4, A0A0E0ITA5, A0A0E0IYI4, A0A0E0J095
Mixed, incl. Neprosin, and AWPM-19-like family: A0A0E0FJ76, A0A0E0FJC3, A0A0E0G391, A0A0E0G529, A0A0E0GCU8, A0A0E0GK11, A0A0E0GNR2, A0A0E0GPA3, A0A0E0GQJ3, A0A0E0H9L4, A0A0E0HB20, A0A0E0HN48, A0A0E0HXD4, A0A0E0I265, A0A0E0I3W5, A0A0E0ISJ5, A0A0E0IZ13, A0A0E0JA88, A0A0E0JCX0
Mostly uncharacterized, incl. AT1G29970-like, and Microtubule-associated protein 70: A0A0E0FJ76, A0A0E0FJC3, A0A0E0G391, A0A0E0GK11, A0A0E0GNR2, A0A0E0GPA3, A0A0E0HN48, A0A0E0HXD4, A0A0E0I265, A0A0E0I3W5, A0A0E0ISJ5, A0A0E0IZ13, A0A0E0JCX0
Mixed, incl. AT1G29970-like, and Protein of unknown function DUF1005: A0A0E0FJ76, A0A0E0FJC3, A0A0E0G391, A0A0E0GK11, A0A0E0HN48, A0A0E0IZ13
Mixed, incl. Tubulin, and Microtubule plus-end binding: A0A0E0FJK6, A0A0E0FK80, A0A0E0FUW2, A0A0E0FZA0, A0A0E0G1V0, A0A0E0G253, A0A0E0G3B3, A0A0E0G719, A0A0E0GFV4, A0A0E0GJ33, A0A0E0GT48, A0A0E0H2Z3, A0A0E0H6F0, A0A0E0HEF9, A0A0E0HNY4, A0A0E0HPW1, A0A0E0HRL1, A0A0E0HS83, A0A0E0HUI5, A0A0E0HUX8, A0A0E0HVK3, A0A0E0I2P3, A0A0E0I8L4, A0A0E0ITA5, A0A0E0IYI4, A0A0E0J095
Tubulin, and Microtubule plus-end binding: A0A0E0FK80, A0A0E0FUW2, A0A0E0G1V0, A0A0E0G3B3, A0A0E0G719, A0A0E0GFV4, A0A0E0GJ33, A0A0E0GT48, A0A0E0H2Z3, A0A0E0H6F0, A0A0E0HEF9, A0A0E0HRL1, A0A0E0HUI5, A0A0E0HUX8, A0A0E0HVK3, A0A0E0I2P3, A0A0E0IYI4, A0A0E0J095
Tubulin, and Microtubule plus end polymerase: A0A0E0FK80, A0A0E0FUW2, A0A0E0G1V0, A0A0E0G3B3, A0A0E0G719, A0A0E0GFV4, A0A0E0GJ33, A0A0E0GT48, A0A0E0H6F0, A0A0E0I2P3, A0A0E0IYI4, A0A0E0J095
Mixed, incl. GEM-like protein, and Homeodomain, ZF-HD class: A0A0E0FJD2, A0A0E0FZV4, A0A0E0G0J0, A0A0E0G969, A0A0E0G9K3, A0A0E0GA67, A0A0E0GA68, A0A0E0GKQ8, A0A0E0GN79, A0A0E0GSX5, A0A0E0H3K2, A0A0E0H9Q0, A0A0E0HK30, A0A0E0HVE7, A0A0E0I498, A0A0E0I5S6, A0A0E0IGJ2, A0A0E0IKZ9, A0A0E0IUA0, A0A0E0IWU7, A0A0E0JBJ9
Mixed, incl. GEM-like protein, and Rubber elongation factor: A0A0E0FZV4, A0A0E0G0J0, A0A0E0G9K3, A0A0E0GA67, A0A0E0GKQ8, A0A0E0GN79, A0A0E0GSX5, A0A0E0H9Q0, A0A0E0I498, A0A0E0IGJ2, A0A0E0IWU7, A0A0E0JBJ9
Mixed, incl. Rubber elongation factor, and PRA1 family protein: A0A0E0G9K3, A0A0E0GA67, A0A0E0GN79, A0A0E0GSX5, A0A0E0H9Q0, A0A0E0IGJ2, A0A0E0JBJ9
Mixed, incl. GEM-like protein, and Domain of unknown function DUF668: A0A0E0FZV4, A0A0E0G0J0, A0A0E0GKQ8, A0A0E0I498, A0A0E0IWU7
Alpha tubulin, and Beta tubulin: A0A0E0FUW2, A0A0E0G1V0, A0A0E0G719, A0A0E0GJ33, A0A0E0J095
Mixed, incl. Protein PSK SIMULATOR, and GEM-like protein: A0A0E0FJD2, A0A0E0G969, A0A0E0GA68, A0A0E0HVE7, A0A0E0IKZ9
Mostly uncharacterized, incl. Calmodulin binding protein, central domain, and Lateral organ boundaries, LOB: A0A0E0FGY2, A0A0E0FM71, A0A0E0FMU5, A0A0E0FNB8, A0A0E0FNC4, A0A0E0FND2, A0A0E0FNP7, A0A0E0FUA7, A0A0E0FXU3, A0A0E0G2L5, A0A0E0G6A2, A0A0E0G6A3, A0A0E0GGG2, A0A0E0GN32, A0A0E0GTY6, A0A0E0GU65, A0A0E0GWN7, A0A0E0H1C7, A0A0E0HEM5, A0A0E0HFL2, A0A0E0HHC8, A0A0E0HHF0, A0A0E0HIW6, A0A0E0HM15, A0A0E0HMF4, A0A0E0HQF7, A0A0E0HQQ1, A0A0E0HR47, A0A0E0HRA3, A0A0E0HY80, A0A0E0HYE4, A0A0E0HZA3, A0A0E0I323, A0A0E0I3W8, A0A0E0I608, A0A0E0I6U3, A0A0E0I6X5, A0A0E0II02, A0A0E0IIC3, A0A0E0IJD5, A0A0E0IJX6, A0A0E0IMH8, A0A0E0ITP2, A0A0E0ITU7, A0A0E0J0T0, A0A0E0J1F7, A0A0E0J1I2, A0A0E0J2S0, A0A0E0J585, A0A0E0J590, A0A0E0J5L6, A0A0E0J687, A0A0E0J862, A0A0E0J8U9, A0A0E0JAX4, A0A0E0JCJ5
Mostly uncharacterized, incl. Calmodulin binding protein, central domain, and Lateral organ boundaries, LOB: A0A0E0FGY2, A0A0E0FM71, A0A0E0FMU5, A0A0E0FNB8, A0A0E0FNC4, A0A0E0FND2, A0A0E0FUA7, A0A0E0FXU3, A0A0E0G2L5, A0A0E0G6A2, A0A0E0G6A3, A0A0E0GGG2, A0A0E0GN32, A0A0E0GTY6, A0A0E0GU65, A0A0E0GWN7, A0A0E0H1C7, A0A0E0HEM5, A0A0E0HFL2, A0A0E0HHC8, A0A0E0HHF0, A0A0E0HIW6, A0A0E0HM15, A0A0E0HMF4, A0A0E0HQQ1, A0A0E0HRA3, A0A0E0HY80, A0A0E0HZA3, A0A0E0I323, A0A0E0I608, A0A0E0I6U3, A0A0E0II02, A0A0E0IIC3, A0A0E0IJD5, A0A0E0IJX6, A0A0E0ITP2, A0A0E0ITU7, A0A0E0J0T0, A0A0E0J1I2, A0A0E0J2S0, A0A0E0J585, A0A0E0J590, A0A0E0J5L6, A0A0E0J687, A0A0E0J862, A0A0E0J8U9, A0A0E0JAX4
Mixed, incl. Calmodulin binding protein, central domain, and Lateral organ boundaries, LOB: A0A0E0FGY2, A0A0E0FM71, A0A0E0FMU5, A0A0E0FNB8, A0A0E0FNC4, A0A0E0FND2, A0A0E0FXU3, A0A0E0G2L5, A0A0E0G6A2, A0A0E0G6A3, A0A0E0GGG2, A0A0E0GTY6, A0A0E0GWN7, A0A0E0H1C7, A0A0E0HEM5, A0A0E0HHC8, A0A0E0HHF0, A0A0E0HIW6, A0A0E0HQQ1, A0A0E0HRA3, A0A0E0HY80, A0A0E0HZA3, A0A0E0I6U3, A0A0E0II02, A0A0E0IIC3, A0A0E0ITP2, A0A0E0ITU7, A0A0E0J0T0, A0A0E0J585, A0A0E0J590, A0A0E0J5L6, A0A0E0J687, A0A0E0J862, A0A0E0J8U9, A0A0E0JAX4
Mixed, incl. Calmodulin binding protein, central domain, and Lateral organ boundaries, LOB: A0A0E0FGY2, A0A0E0FM71, A0A0E0FMU5, A0A0E0FNB8, A0A0E0FNC4, A0A0E0FND2, A0A0E0FXU3, A0A0E0G2L5, A0A0E0G6A2, A0A0E0G6A3, A0A0E0GGG2, A0A0E0GWN7, A0A0E0H1C7, A0A0E0HEM5, A0A0E0HHC8, A0A0E0HHF0, A0A0E0HIW6, A0A0E0HQQ1, A0A0E0HRA3, A0A0E0HY80, A0A0E0I6U3, A0A0E0II02, A0A0E0IIC3, A0A0E0ITP2, A0A0E0ITU7, A0A0E0J585, A0A0E0J590, A0A0E0J5L6, A0A0E0J8U9, A0A0E0JAX4
Mixed, incl. Calmodulin binding protein, central domain, and Regulation of asymmetric cell division: A0A0E0FGY2, A0A0E0FM71, A0A0E0FMU5, A0A0E0FNB8, A0A0E0FNC4, A0A0E0FND2, A0A0E0FXU3, A0A0E0G2L5, A0A0E0G6A2, A0A0E0G6A3, A0A0E0GGG2, A0A0E0GWN7, A0A0E0HHC8, A0A0E0HHF0, A0A0E0HIW6, A0A0E0HQQ1, A0A0E0HRA3, A0A0E0HY80, A0A0E0I6U3, A0A0E0ITP2, A0A0E0ITU7, A0A0E0J585, A0A0E0J5L6, A0A0E0J8U9
Mixed, incl. Cellular response to molecule of bacterial origin, and B3 domain-containing transcription factor LEC2-like: A0A0E0FGY2, A0A0E0FM71, A0A0E0FMU5, A0A0E0FNB8, A0A0E0FND2, A0A0E0FXU3, A0A0E0G2L5, A0A0E0G6A2, A0A0E0G6A3, A0A0E0GGG2, A0A0E0HHC8, A0A0E0HHF0, A0A0E0HIW6, A0A0E0HRA3, A0A0E0HY80, A0A0E0I6U3, A0A0E0ITP2, A0A0E0J5L6, A0A0E0J8U9
Mixed, incl. B3 domain-containing transcription factor LEC2-like, and Topless family: A0A0E0FND2, A0A0E0FXU3, A0A0E0G2L5, A0A0E0G6A2, A0A0E0G6A3, A0A0E0GGG2, A0A0E0HHC8, A0A0E0HHF0, A0A0E0HIW6, A0A0E0HY80, A0A0E0I6U3, A0A0E0ITP2, A0A0E0J5L6, A0A0E0J8U9
Mixed, incl. Zinc finger protein 3-like, and Salicylic acid biosynthetic process: A0A0E0FXU3, A0A0E0G2L5, A0A0E0G6A2, A0A0E0HHC8, A0A0E0J5L6
Mixed, incl. Topless family, and Ethylene insensitive 3: A0A0E0G6A3, A0A0E0HHF0, A0A0E0HY80, A0A0E0I6U3, A0A0E0ITP2, A0A0E0J8U9
Mixed, incl. Transcription factor IND-like, and Calmodulin binding protein, C-terminal domain: A0A0E0H1C7, A0A0E0II02, A0A0E0IIC3, A0A0E0J590, A0A0E0JAX4
Mixed, incl. BAH domain, and QLQ is named after the conserved Gln, Leu, Gln motif. QLQ is found at the N-terminus of SWI2/SNF2 protein, which has been shown to be involved in protein-protein interactions. QLQ has been postulated to be involved in mediating protein interactions ...: A0A0E0FUA7, A0A0E0HFL2, A0A0E0HM15, A0A0E0HMF4, A0A0E0I323, A0A0E0IJD5, A0A0E0IJX6
Mixed, incl. Cyclin, and PDDEXK-like family of unknown function: A0A0E0HQF7, A0A0E0HYE4, A0A0E0I3W8, A0A0E0J1F7, A0A0E0JCJ5
Mixed, incl. Early nodulin 93 ENOD93 protein, and Helix-loop-helix DNA-binding domain: A0A0E0GI45, A0A0E0GLV4, A0A0E0GV46, A0A0E0GWD8, A0A0E0GWD9, A0A0E0HDK8, A0A0E0HKS9, A0A0E0HKT0, A0A0E0HKX0, A0A0E0I4D6, A0A0E0I6H1, A0A0E0IIG5, A0A0E0IYE6
Early nodulin 93 ENOD93 protein, and AT-hook motif nuclear-localized protein: A0A0E0GWD8, A0A0E0HKX0, A0A0E0I4D6, A0A0E0IIG5, A0A0E0IYE6
Mixed, incl. Helix-loop-helix DNA-binding domain, and AtC3H46-like, RNA recognition motif: A0A0E0GI45, A0A0E0GLV4, A0A0E0GV46, A0A0E0HDK8, A0A0E0HKT0
Mixed, incl. YhbY-like superfamily, and Sequence-specific mRNA binding: A0A0E0FIH3, A0A0E0FL46, A0A0E0FNQ6, A0A0E0FQC9, A0A0E0GCS2, A0A0E0GGJ9, A0A0E0GQE4, A0A0E0GU94, A0A0E0GWP4, A0A0E0GZX2, A0A0E0H1I1, A0A0E0H2J0, A0A0E0H3Y4, A0A0E0HC04, A0A0E0HE91, A0A0E0HFU2, A0A0E0HHU9, A0A0E0HIH6, A0A0E0HIQ9, A0A0E0HKB4, A0A0E0HNA6, A0A0E0HPB1, A0A0E0HUN6, A0A0E0HVN7, A0A0E0I2L9, A0A0E0I7Z0, A0A0E0IBB0, A0A0E0IIC5, A0A0E0ILZ2, A0A0E0ISV5, A0A0E0ITB3, A0A0E0J3T5, A0A0E0JA59, A0A0E0JA90
Mostly uncharacterized, incl. Escherichia coli YhbY is associated with pre-50S ribosomal subunits, which implies a function in ribosome assembly. GFP fused to a single-domain CRM protein from maize localises to the nucleolus, suggesting that an analogous activity may have been ..., and Cell division protein Cdc14: A0A0E0FIH3, A0A0E0FNQ6, A0A0E0GGJ9, A0A0E0H1I1, A0A0E0H3Y4, A0A0E0HFU2, A0A0E0HHU9, A0A0E0HIH6, A0A0E0HKB4, A0A0E0HNA6, A0A0E0HVN7, A0A0E0I2L9, A0A0E0I7Z0, A0A0E0IBB0, A0A0E0ITB3, A0A0E0JA59, A0A0E0JA90
Mixed, incl. Fucosylation, and Maintenance of dormancy: A0A0E0FIH3, A0A0E0H3Y4, A0A0E0HHU9, A0A0E0HVN7, A0A0E0I2L9, A0A0E0JA59, A0A0E0JA90
Mixed, incl. Cell division protein Cdc14, and AT1G29970-like: A0A0E0HIH6, A0A0E0HKB4, A0A0E0I7Z0, A0A0E0IBB0, A0A0E0ITB3
Mixed, incl. YhbY-like superfamily, and Sequence-specific mRNA binding: A0A0E0FL46, A0A0E0FQC9, A0A0E0GCS2, A0A0E0GQE4, A0A0E0GU94, A0A0E0GWP4, A0A0E0GZX2, A0A0E0H2J0, A0A0E0HC04, A0A0E0HE91, A0A0E0HIQ9, A0A0E0HPB1, A0A0E0HUN6, A0A0E0IIC5, A0A0E0ILZ2, A0A0E0ISV5, A0A0E0J3T5
Mixed, incl. YhbY-like superfamily, and Plastid rRNA transcription: A0A0E0FL46, A0A0E0GCS2, A0A0E0GQE4, A0A0E0H2J0, A0A0E0HC04, A0A0E0HE91, A0A0E0HIQ9, A0A0E0HPB1, A0A0E0ISV5, A0A0E0J3T5
Mixed, incl. APO RNA-binding, and CRS2-associated factor, plant: A0A0E0GCS2, A0A0E0GQE4, A0A0E0HC04, A0A0E0HIQ9, A0A0E0J3T5
Mixed, incl. Intron splicing facilitator CRS1/CFM2/CFM3, and Protein BREVIS RADIX-like: A0A0E0GWP4, A0A0E0GZX2, A0A0E0HUN6, A0A0E0IIC5, A0A0E0ILZ2
Mixed, incl. HR-like lesion-inducer, and Polysome binding: A0A0E0GTZ0, A0A0E0H656, A0A0E0HI17, A0A0E0HQ90, A0A0E0HZ27, A0A0E0I6X4
Mixed, incl. Ethylene insensitive 3, and Ethylene-insensitive protein 2: A0A0E0FT86, A0A0E0FWG8, A0A0E0FY19, A0A0E0G3D8, A0A0E0G7A2, A0A0E0G8N9, A0A0E0GAK5, A0A0E0GLS0, A0A0E0GSD5, A0A0E0H1M0, A0A0E0H573, A0A0E0HIH5, A0A0E0HR39, A0A0E0HTA2, A0A0E0HWK0, A0A0E0I5U9, A0A0E0I6V0, A0A0E0ICF3, A0A0E0IE92, A0A0E0IWN3, A0A0E0IXH4, A0A0E0IYY9, A0A0E0J2X8, A0A0E0J9U9
Ethylene insensitive 3, and Ethylene-insensitive protein 2: A0A0E0FT86, A0A0E0FY19, A0A0E0G3D8, A0A0E0G8N9, A0A0E0GAK5, A0A0E0GLS0, A0A0E0GSD5, A0A0E0H1M0, A0A0E0HIH5, A0A0E0HTA2, A0A0E0HWK0, A0A0E0I5U9, A0A0E0ICF3, A0A0E0IE92, A0A0E0J2X8
Ethylene insensitive 3, and Ethylene-insensitive protein 2: A0A0E0G3D8, A0A0E0G8N9, A0A0E0GSD5, A0A0E0H1M0, A0A0E0HTA2, A0A0E0HWK0, A0A0E0I5U9, A0A0E0ICF3, A0A0E0IE92, A0A0E0J2X8
